A KEGG organism pathway
Organism: Shewanella psychrotolerans (Prokaryotes > Bacteria > other Gammaproteobacteria > Shewanella)
Derived from the reference map by orthology, which does not show that the pathway is active here.
Only part of this genome's gene assignments is listed here.

## Reaction sequence 1 (genes listed for only part of it)
1) L-Glutamate => L-Glutamyl-tRNA(Glu). tRNA(Glu) + L-Glutamate + ATP <=> L-Glutamyl-tRNA(Glu) + Diphosphate + AMP (R05578, EC 6.1.1.17). Catalysed by glutamyl-tRNA synthetase: gltX (K0I62_12515).
2) L-Glutamyl-tRNA(Glu) => (S)-4-Amino-5-oxopentanoate. L-Glutamyl-tRNA(Glu) + NADPH + H+ <=> (S)-4-Amino-5-oxopentanoate + tRNA(Glu) + NADP+ (R04109, EC 1.2.1.70). Catalysed by glutamyl-tRNA reductase: hemA (K0I62_14305).
3) (S)-4-Amino-5-oxopentanoate => 5-Aminolevulinate. 5-Aminolevulinate <=> (S)-4-Amino-5-oxopentanoate (R02272, EC 5.4.3.8). Catalysed by glutamate-1-semialdehyde 2,1-aminomutase: hemL (K0I62_15005).
4) 5-Aminolevulinate => Porphobilinogen. 2 5-Aminolevulinate <=> Porphobilinogen + 2 H2O (R00036, EC 4.2.1.24). Catalysed by porphobilinogen synthase: hemB (K0I62_17085).
5) Porphobilinogen => Hydroxymethylbilane. 4 Porphobilinogen + H2O <=> Hydroxymethylbilane + 4 Ammonia (R00084, EC 2.5.1.61). Catalysed by hydroxymethylbilane synthase: hemC (K0I62_17585).
6) Hydroxymethylbilane => Uroporphyrinogen III. Reaction R03165.
7) Uroporphyrinogen III => Coproporphyrinogen III. Uroporphyrinogen III <=> Coproporphyrinogen III + 4 CO2 (R03197, EC 4.1.1.37). Catalysed by uroporphyrinogen decarboxylase: hemE (K0I62_17205).
8) Coproporphyrinogen III => Protoporphyrinogen IX. Coproporphyrinogen III + Oxygen <=> Protoporphyrinogen IX + 2 CO2 + 2 H2O (R03220, EC 1.3.3.3). Catalysed by coproporphyrinogen III oxidase: hemF (K0I62_18590). Alternatively: Coproporphyrinogen III + 2 S-Adenosyl-L-methionine <=> Protoporphyrinogen IX + 2 CO2 + 2 L-Methionine + 2 5'-Deoxyadenosine (R06895, EC 1.3.98.3). Catalysed by oxygen-independent coproporphyrinogen III oxidase: hemN (K0I62_18520).
9) Protoporphyrinogen IX => Protoporphyrin. Protoporphyrinogen IX + 3 Quinone <=> Protoporphyrin + 3 Hydroquinone (R09489, EC 1.3.5.3). Catalysed by menaquinone-dependent protoporphyrinogen oxidase: hemG (K0I62_00110), hemG (K0I62_00120), hemG (K0I62_03340).
10) Protoporphyrin => Heme. Protoporphyrin + Fe2+ <=> Heme + 2 H+ (R00310, EC 4.98.1.1). Catalysed by protoporphyrin/coproporphyrin ferrochelatase: hemH (K0I62_08225), hemH (K0I62_14325).

## Reaction sequence 2 (genes listed for only part of it)
1) Cob(II)yrinate a,c diamide => Adenosyl cobyrinate a,c diamide. 2 ATP + 2 Cob(II)yrinate a,c diamide + [Reduced NADPH---hemoprotein reductase] <=> 2 Triphosphate + 2 Adenosyl cobyrinate a,c diamide + [Oxidized NADPH---hemoprotein reductase] (R12184, EC 2.5.1.17). Catalysed by cob(I)alamin adenosyltransferase: cobO (K0I62_03540).
2) Adenosyl cobyrinate a,c diamide => Adenosyl cobyrinate hexaamide. Reaction R05225.
3) Adenosyl cobyrinate hexaamide => Adenosyl cobinamide. Reaction R07302.
4) Adenosyl cobinamide => Adenosyl cobinamide phosphate. Adenosyl cobinamide + ATP <=> Adenosyl cobinamide phosphate + ADP (R05221, EC 2.7.1.156). Catalysed by adenosylcobinamide kinase / adenosylcobinamide-phosphate guanylyltransferase: cobU (K0I62_03530). Alternatively: Adenosyl cobinamide + GTP <=> Adenosyl cobinamide phosphate + GDP (R06558, EC 2.7.1.156). Catalysed by adenosylcobinamide kinase / adenosylcobinamide-phosphate guanylyltransferase: cobU.
5) Adenosyl cobinamide phosphate => Adenosine-GDP-cobinamide. Adenosyl cobinamide phosphate + GTP <=> Adenosine-GDP-cobinamide + Diphosphate (R05222, EC 2.7.7.62). Catalysed by adenosylcobinamide kinase / adenosylcobinamide-phosphate guanylyltransferase: cobU.
6) New starting compound: Dimethylbenzimidazole => N1-(5-Phospho-alpha-D-ribosyl)-5,6-dimethylbenzimidazole. Nicotinate D-ribonucleotide + Dimethylbenzimidazole <=> Nicotinate + N1-(5-Phospho-alpha-D-ribosyl)-5,6-dimethylbenzimidazole + H+ (R04148, EC 2.4.2.21). Catalysed by nicotinate-nucleotide--dimethylbenzimidazole phosphoribosyltransferase: cobT (K0I62_03520).
7) N1-(5-Phospho-alpha-D-ribosyl)-5,6-dimethylbenzimidazole => alpha-Ribazole. Reaction R04594.
8) Adenosine-GDP-cobinamide + alpha-Ribazole => Cobamide coenzyme. Cobamide coenzyme + GMP <=> Adenosine-GDP-cobinamide + alpha-Ribazole (R05223, EC 2.7.8.26). Catalysed by adenosylcobinamide-GDP ribazoletransferase: K0I62_03525.

## Reaction sequence 3 (genes listed for only part of it)
1) L-Glutamyl-tRNA(Glu) => (S)-4-Amino-5-oxopentanoate. Reaction R04109 (hemA), as in step 2 of reaction sequence 1.
2) (S)-4-Amino-5-oxopentanoate => 5-Aminolevulinate. Reaction R02272 (hemL), as in step 3 of reaction sequence 1.
3) 5-Aminolevulinate => Porphobilinogen. Reaction R00036 (hemB), as in step 4 of reaction sequence 1.
4) Porphobilinogen => Hydroxymethylbilane. Reaction R00084 (hemC), as in step 5 of reaction sequence 1.
5) Hydroxymethylbilane => Uroporphyrinogen III. Reaction R03165.
6) Uroporphyrinogen III => Precorrin 2. 2 S-Adenosyl-L-methionine + Uroporphyrinogen III <=> 2 S-Adenosyl-L-homocysteine + Precorrin 2 (R03194, EC 2.1.1.107). Catalysed by uroporphyrin-III C-methyltransferase / precorrin-2 dehydrogenase / sirohydrochlorin ferrochelatase: cobA (K0I62_18995); uroporphyrin-III C-methyltransferase: cobA (K0I62_03310); uroporphyrin-III C-methyltransferase: K0I62_17595.
7) Precorrin 2 => Sirohydrochlorin. Precorrin 2 + NAD+ <=> Sirohydrochlorin + NADH + H+ (R03947, EC 1.3.1.76). Catalysed by uroporphyrin-III C-methyltransferase / precorrin-2 dehydrogenase / sirohydrochlorin ferrochelatase: cobA.
8) Sirohydrochlorin => Siroheme. Siroheme + 2 H+ <=> Fe2+ + Sirohydrochlorin (R02864, EC 4.99.1.4). Catalysed by uroporphyrin-III C-methyltransferase / precorrin-2 dehydrogenase / sirohydrochlorin ferrochelatase: cobA.

## Further reactions
  Coproporphyrin III => Fe-coproporphyrin III. Fe-coproporphyrin III + 2 H+ <=> Coproporphyrin III + Fe2+ (R11329, EC 4.99.1.9). Catalysed by protoporphyrin/coproporphyrin ferrochelatase: hemH.
  Cob(I)yrinate a,c diamide => Adenosyl cobyrinate a,c diamide. Cob(I)yrinate a,c diamide + ATP <=> Adenosyl cobyrinate a,c diamide + Triphosphate (R05220, EC 2.5.1.17). Catalysed by cob(I)alamin adenosyltransferase: cobO.
  Uroporphyrinogen I => Coproporphyrinogen I. Uroporphyrinogen I <=> Coproporphyrinogen I + 4 CO2 (R04972, EC 4.1.1.37). Catalysed by uroporphyrinogen decarboxylase: hemE.
  Fe2+ => Fe3+. Oxygen + 4 Fe2+ + 4 H+ <=> 4 Fe3+ + 2 H2O (R00078, EC 1.16.3.1). Catalysed by bacterioferritin: bfr (K0I62_14100), bfr (K0I62_14105).
  Heme => Heme O. Heme + H2O + trans,trans-Farnesyl diphosphate <=> Heme O + Diphosphate (R07411, EC 2.5.1.141). Catalysed by heme o synthase: cyoE (K0I62_00520).
  Heme O => Heme A. Heme O + H2O + 2 Acceptor <=> Heme A + 2 Reduced acceptor (R07412, EC 1.17.99.9). Catalysed by heme a synthase: K0I62_00525.
  Cob(I)alamin => Cobamide coenzyme. ATP + Cob(I)alamin <=> Triphosphate + Cobamide coenzyme (R01492, EC 2.5.1.17). Catalysed by cob(I)alamin adenosyltransferase: cobO.
  Cobinamide => Adenosyl cobinamide. ATP + Cobinamide <=> Triphosphate + Adenosyl cobinamide (R07268, EC 2.5.1.17). Catalysed by cob(I)alamin adenosyltransferase: cobO.

This pathway is Porphyrin metabolism - Shewanella psychrotolerans.
KEGG pathway spsj00860
Class: Metabolism > Metabolism of cofactors and vitamins

## Modules complete in this genome
  Heme biosynthesis, plants and bacteria, glutamate => heme (M00121)
  Cobalamin biosynthesis, cobyrinate a,c-diamide => cobalamin (M00122)
